Organism: Fonsecaea pedrosoi CBS 271.37. Proteins placed by automatic annotation (unreviewed entries).

Other members. Genes: Z517_04059 (A0A0D2DTE5), Z517_08047 (A0A0D2H0K8)

Pathway: cellulose degradation (glycan metabolism) in Fonsecaea pedrosoi CBS 271.37.
